Gardnerella sp. DNF01198P

Carbohydrate-active enzymes of this genome, by CAZy family (locus or protein name [GenBank protein]).
Taxonomy ID: 2749066
Lineage: cellular organisms; Bacteria; Bacillati; Actinomycetota; Actinomycetes; Bifidobacteriales; Bifidobacteriaceae; Gardnerella; unclassified Gardnerella
Glycoside Hydrolases (GH) in 18 proteins; GlycosylTransferases (GT) in 13 proteins; Carbohydrate-Binding Modules (CBM) in 7 proteins

GH13 (5): HXT44_06580 [XQS82245.1]; HXT44_02970 [XQS81605.1]; HXT44_06490 [XQS82231.1]; HXT44_06685 [XQS82259.1]; HXT44_06600 [XQS82409.1]
GH13+CBM25+CBM41+CBM41+CBM48+GH13 (1): HXT44_02975 (PulA) [XQS82365.1]
GH23 (1): HXT44_02115 [XQS81460.1]
GH25 (2): HXT44_06025 [XQS82401.1]; HXT44_03825 [XQS81762.1]
GH31 (1): HXT44_06480 [XQS82230.1]
GH38 (1): HXT44_05355 [XQS82034.1]
GH77 (2): HXT44_06515 (MalQ) [XQS82235.1]; HXT44_01050 (MalQ) [XQS81275.1]
GHnc (2): HXT44_01570 [XQS81373.1]; HXT44_03695 [XQS81737.1]
GT2 (4): HXT44_06015 [XQS82147.1]; HXT44_05780 [XQS82394.1]; HXT44_04280 [XQS81842.1]; HXT44_05970 [XQS82138.1]
GT4 (2): HXT44_01780 [XQS82343.1]; HXT44_05975 [XQS82139.1]
GT28 (1): HXT44_05605 [XQS82080.1]
GT35 (1): HXT44_06885 [XQS82293.1]
GT51 (2): HXT44_01335 [XQS81331.1]; HXT44_06430 [XQS82220.1]
GT119 (2): HXT44_05610 [XQS82081.1]; HXT44_06935 [XQS82303.1]
GTnc (1): HXT44_02875 [XQS81589.1]
CBM48+GH13 (3): HXT44_02910 (GlgB) [XQS81596.1]; HXT44_03020 (GlgX) [XQS81614.1]; HXT44_06510 (PulA) [XQS82234.1]
CBM50 (1): HXT44_02790 [XQS81575.1]